Glycerol degradation via glycerol kinase pathway in Gulosibacter macacae

Class: Polyol metabolism. Proteins placed by automatic annotation (unreviewed entries).

Sub-pathway: sn-glycerol 3-phosphate from glycerol
Step 1 of 1: glycerol kinase (EC 2.7.1.30). Genes: glpK (EG850_04505, A0A3P3VZQ9)
  glycerol + ATP = sn-glycerol 3-phosphate + ADP + H(+) [RHEA:21644]
